A KEGG organism pathway
Organism: Meiothermus ruber DSM 1279 (Prokaryotes > Bacteria > Deinococcota > Meiothermus)
The steps and any description are KEGG's general ones. This genome's genes are matched to them by orthology.

[Reaction sequence 1]
1) GTP => (8S)-3',8-Cyclo-7,8-dihydroguanosine 5'-triphosphate. GTP + S-Adenosyl-L-methionine + Reduced acceptor <=> (8S)-3',8-Cyclo-7,8-dihydroguanosine 5'-triphosphate + 5'-Deoxyadenosine + L-Methionine + Acceptor (R09394, EC 4.1.99.22). Catalysed by GTP 3',8-cyclase: K649_00915.
2) (8S)-3',8-Cyclo-7,8-dihydroguanosine 5'-triphosphate => Precursor Z. (8S)-3',8-Cyclo-7,8-dihydroguanosine 5'-triphosphate + H2O <=> Precursor Z + Diphosphate (R11372, EC 4.6.1.17). Catalysed by cyclic pyranopterin monophosphate synthase: K649_10850.
3) Precursor Z => Molybdopterin. Precursor Z + 2 Thiocarboxy-[sulfur-carrier protein] <=> Molybdopterin + 2 Sulfur-carrier protein (R09395, EC 2.8.1.12). Catalysed by MoaE-MoaD fusion protein: K649_00160.
4) Molybdopterin => Adenylated molybdopterin. ATP + Molybdopterin <=> Diphosphate + Adenylated molybdopterin (R09726, EC 2.7.7.75). Catalysed by molybdopterin adenylyltransferase: K649_01800; molybdopterin adenylyltransferase: K649_00640.
5) Adenylated molybdopterin => Molybdoenzyme molybdenum cofactor. Adenylated molybdopterin + Molybdate <=> Molybdoenzyme molybdenum cofactor + AMP + H2O (R09735, EC 2.10.1.1). Catalysed by molybdopterin molybdotransferase: K649_08430.

[Reaction sequence 2 (genes listed for only part of it)]
1) GTP => Formamidopyrimidine nucleoside triphosphate. GTP + H2O <=> Formamidopyrimidine nucleoside triphosphate (R00428, EC 3.5.4.16). Catalysed by GTP cyclohydrolase IB: K649_10970.
2) Formamidopyrimidine nucleoside triphosphate => 2,5-Diaminopyrimidine nucleoside triphosphate. Formamidopyrimidine nucleoside triphosphate + H2O <=> 2,5-Diaminopyrimidine nucleoside triphosphate + Formate (R05046, EC 3.5.4.16). Catalysed by GTP cyclohydrolase IB: K649_10970.
3) 2,5-Diaminopyrimidine nucleoside triphosphate <=> 2,5-Diamino-6-(5'-triphosphoryl-3',4'-trihydroxy-2'-oxopentyl)-amino-4-oxopyrimidine (R05048, EC 3.5.4.16). Catalysed by GTP cyclohydrolase IB: K649_10970.
4) 2,5-Diamino-6-(5'-triphosphoryl-3',4'-trihydroxy-2'-oxopentyl)-amino-4-oxopyrimidine => 7,8-Dihydroneopterin 3'-triphosphate. 7,8-Dihydroneopterin 3'-triphosphate + H2O <=> 2,5-Diamino-6-(5'-triphosphoryl-3',4'-trihydroxy-2'-oxopentyl)-amino-4-oxopyrimidine (R04639, EC 3.5.4.16). Catalysed by GTP cyclohydrolase IB: K649_10970.
5) 7,8-Dihydroneopterin 3'-triphosphate => Dihydroneopterin phosphate. Reaction R04638. No gene is listed for this step.
6) Dihydroneopterin phosphate => 7,8-Dihydroneopterin. Reaction R04621. No gene is listed for this step.
- Alternative to steps 5-6: 7,8-Dihydroneopterin 3'-triphosphate => 7,8-Dihydroneopterin. 7,8-Dihydroneopterin 3'-triphosphate + 3 H2O <=> 7,8-Dihydroneopterin + 3 Orthophosphate (R04620, EC 3.1.3.1). Catalysed by alkaline phosphatase: K649_12200.
7) 7,8-Dihydroneopterin => 6-(Hydroxymethyl)-7,8-dihydropterin. Reaction R03504. No gene is listed for this step.
8) 6-(Hydroxymethyl)-7,8-dihydropterin => 6-Hydroxymethyl-7,8-dihydropterin diphosphate. Reaction R03503. No gene is listed for this step.
9) From the product of step 7: 6-(Hydroxymethyl)-7,8-dihydropterin => Dihydropteroate. Reaction R03066. No gene is listed for this step.
10) From the product of step 8: 6-Hydroxymethyl-7,8-dihydropterin diphosphate => Dihydropteroate. Reaction R03067. No gene is listed for this step.
11) Dihydropteroate => Dihydrofolate. ATP + Dihydropteroate + L-Glutamate <=> ADP + Orthophosphate + Dihydrofolate (R02237, EC 6.3.2.12, 6.3.2.17). Catalysed by dihydrofolate synthase / folylpolyglutamate synthase: K649_09375.
12) Dihydrofolate <=> Tetrahydrofolate. Tetrahydrofolate + NAD+ <=> Dihydrofolate + NADH + H+ (R00936, EC 1.5.1.3). Catalysed by dihydrofolate reductase: K649_13285. Alternatively: Tetrahydrofolate + NADP+ <=> Dihydrofolate + NADPH + H+ (R00939, EC 1.5.1.3). Catalysed by dihydrofolate reductase: K649_13285.

[Further reactions]
- GTP => 2,5-Diamino-6-(5-phospho-D-ribosylamino)pyrimidin-4(3H)-one. GTP + 4 H2O <=> Formate + 2,5-Diamino-6-(5-phospho-D-ribosylamino)pyrimidin-4(3H)-one + 2 Orthophosphate (R00425, EC 3.5.4.25). Catalysed by 3,4-dihydroxy 2-butanone 4-phosphate synthase / GTP cyclohydrolase II: K649_05925.
- Dihydrofolate <=> Folate. Dihydrofolate + NAD+ <=> Folate + NADH + H+ (R02235, EC 1.5.1.3). Catalysed by dihydrofolate reductase: K649_13285.
- Folate => Tetrahydrofolate. Tetrahydrofolate + 2 NAD+ <=> Folate + 2 NADH + 2 H+ (R00937, EC 1.5.1.3). Catalysed by dihydrofolate reductase: K649_13285.
- Tetrahydrofolate <=> THF-L-glutamate. ATP + Tetrahydrofolate + L-Glutamate <=> ADP + Orthophosphate + THF-L-glutamate (R00942, EC 6.3.2.17). Catalysed by dihydrofolate synthase / folylpolyglutamate synthase: K649_09375.
- Folate => Tetrahydrofolate. Tetrahydrofolate + 2 NADP+ <=> Folate + 2 NADPH + 2 H+ (R00940, EC 1.5.1.3). Catalysed by dihydrofolate reductase: K649_13285.
- Dihydrofolate <=> Folate. Dihydrofolate + NADP+ <=> Folate + NADPH + H+ (R02236, EC 1.5.1.3). Catalysed by dihydrofolate reductase: K649_13285.
- 4a-Hydroxytetrahydrobiopterin => Dihydrobiopterin. 4a-Hydroxytetrahydrobiopterin <=> Dihydrobiopterin + H2O (R04734, EC 4.2.1.96). Catalysed by 4a-hydroxytetrahydrobiopterin dehydratase: K649_14885.
- 7,8-Dihydrobiopterin => Tetrahydrobiopterin. Tetrahydrobiopterin + NADP+ <=> 7,8-Dihydrobiopterin + NADPH + H+ (R11765, EC 1.5.1.3). Catalysed by dihydrofolate reductase: K649_13285.
- Molybdoenzyme molybdenum cofactor => Guanylyl molybdenum cofactor. Molybdoenzyme molybdenum cofactor + GTP <=> Guanylyl molybdenum cofactor + Diphosphate (R11581, EC 2.7.7.77). Catalysed by molybdenum cofactor guanylyltransferase: K649_09945.
- Molybdoenzyme molybdenum cofactor => Cytidylyl molybdenum cofactor. Molybdoenzyme molybdenum cofactor + CTP <=> Cytidylyl molybdenum cofactor + Diphosphate (R11582, EC 2.7.7.76). Catalysed by molybdenum cofactor cytidylyltransferase: K649_06565.
- THF-polyglutamate <=> THF-polyglutamate. ATP + THF-polyglutamate(n) + L-Glutamate <=> ADP + Orthophosphate + THF-polyglutamate(n+1) (R04241, EC 6.3.2.17). Catalysed by dihydrofolate synthase / folylpolyglutamate synthase: K649_09375.

The pathway described above: Folate biosynthesis - Meiothermus ruber DSM 1279
KEGG pathway mre00790
Class: Metabolism > Metabolism of cofactors and vitamins

[Modules complete in this genome]
- Molybdenum cofactor biosynthesis, GTP => molybdenum cofactor (M00880)
